One subsystem of AGORA2 Succiniclasticum ruminis DSM 11005, a genome-scale metabolic model of Succiniclasticum ruminis DSM 11005, version 2.01: 30 reactions and 14 genes.

1. 3-deoxy-D-manno-octulosonic-acid 8-phosphate synthease, reversible, EC 2.5.1.55
   D-Arabinose 5-phosphate + Water + Phosphoenolpyruvate ⇌ 3-Deoxy-D-manno-octulosonate 8-phosphate + hydrogenphosphate  (cytosol)
   Genes: BLQ46_RS01575

2. 3-deoxy-manno-octulosonate-8-phosphatase, EC 3.1.3.45
   Water + 3-Deoxy-D-manno-octulosonate 8-phosphate → 3-Deoxy-D-manno-2-octulosonate + hydrogenphosphate  (cytosol)
   Genes: BLQ46_RS01585

3. 3-deoxy-manno-octulosonate cytidylyltransferase, EC 2.7.7.38
   CTP + 3-Deoxy-D-manno-2-octulosonate → CMP-3-deoxy-D-manno-octulosonate + Diphosphate  (cytosol)
   Genes: BLQ46_RS01570

4. 3-deoxy-D-manno-octulosonic acid transferase, EC 2.4.99.13
   CMP-3-deoxy-D-manno-octulosonate + KDO-lipid IV(A) ⇌ CMP + proton + KDO(2)-lipid IV(A)  (cytosol)

5. Endotoxin Synthesis (lauroyl transferase), EC 2.3.1.-
   Dodecanoyl-ACP (n-C12:0ACP) + KDO(2)-lipid IV(A) → acyl carrier protein + KDO(2)-lipid IV(A) with laurate  (cytosol)
   Genes: BLQ46_RS01530 or BLQ46_RS01590

6. Endotoxin Synthesis (myristoyl transferase), EC 2.3.1.-
   KDO(2)-lipid IV(A) with laurate + Myristoyl-ACP (n-C14:0ACP) → acyl carrier protein + KDO(2)-lipid (A)  (cytosol)

7. heptosyltransferase I (LPS core synthesis), EC 2.4.1.-
   ADP-L-glycero-D-manno-heptose + KDO(2)-lipid (A) → ADP + proton + heptosyl-kdo2-lipidA  (cytosol)
   Genes: BLQ46_RS03105

8. heptosyltransferase II (LPS core synthesis), EC 2.4.1.-
   ADP-L-glycero-D-manno-heptose + heptosyl-kdo2-lipidA → ADP + proton + heptosyl-heptosyl-kdo2-lipidA  (cytosol)
   Genes: BLQ46_RS03100

9. LPS heptose kinase I (LPS core synthesis), EC 2.7.1.166
   ATP + heptosyl-heptosyl-kdo2-lipidA → ADP + proton + phospho-heptosyl-heptosyl-kdo2-lipidA  (cytosol)

10. heptosyltransferase III (LPS core synthesis), EC 2.4.1.-
   ADP-L-glycero-D-manno-heptose + phospho-heptosyl-heptosyl-kdo2-lipidA → ADP + proton + heptosyl-phospho-heptosyl-heptosyl-kdo2-lipidA  (cytosol)

11. LPS heptose kinase II (LPS core synthesis), EC 2.7.1.167
   ATP + heptosyl-phospho-heptosyl-heptosyl-kdo2-lipidA → ADP + proton + phospho-heptosyl-phospho-heptosyl-heptosyl-kdo2-lipidA  (cytosol)

12. 3-deoxy-D-manno-octulosonic acid transferase III (LPS core biosynthesis), EC 2.4.99.12
   CMP-3-deoxy-D-manno-octulosonate + phospho-heptosyl-phospho-heptosyl-heptosyl-kdo2-lipidA → CMP + proton + kdo-phospho-heptosyl-phospho-heptosyl-heptosyl-kdo2-lipidA  (cytosol)

13. rhamnosyltransferase I (LPS core biosynthesis), EC 2.4.1.-
   dTDP-L-rhamnose + kdo-phospho-heptosyl-phospho-heptosyl-heptosyl-kdo2-lipidA → dTDP + proton + inner core oligosaccharide lipid A (E coli)  (cytosol)

14. glucosyltransferase I (LPS core synthesis), EC 2.4.1.-
   inner core oligosaccharide lipid A (E coli) + UDPglucose → glucosyl-inner core oligosaccharide lipid A + proton + UDP  (cytosol)

15. galactosyltransferase I (LPS core synthesis), EC 2.4.1.-
   glucosyl-inner core oligosaccharide lipid A + UDPglucose → galactosyl-glucosyl-inner core oligosaccharide lipid A + proton + UDP  (cytosol)

16. glucosyltransferase II (LPS core synthesis), EC 2.4.1.-
   galactosyl-glucosyl-inner core oligosaccharide lipid A + UDPglucose → glucosyl-galactosyl-glucosyl-inner core oligosaccharide lipid A + proton + UDP  (cytosol)

17. glucosyltransferase III (LPS core synthesis), EC 2.4.1.-
   glucosyl-galactosyl-glucosyl-inner core oligosaccharide lipid A + UDPglucose → glucosyl-glucosyl-galactosyl-glucosyl-inner core oligosaccharide lipid A + proton + UDP  (cytosol)

18. heptosyltransferase IV (LPS core synthesis), EC 2.4.1.56
   ADP-L-glycero-D-manno-heptose + glucosyl-glucosyl-galactosyl-glucosyl-inner core oligosaccharide lipid A → ADP + core oligosaccharide lipid A + proton  (cytosol)

19. 3-deoxy-D-manno-octulosonic acid transferase, EC 2.4.99.12
   CMP-3-deoxy-D-manno-octulosonate + 2,3,23-Tetrakis(beta-hydroxymyristoyl)-D-glucosaminyl-1,6-beta-D-glucosamine 1,4-bisphosphate → CMP + proton + KDO-lipid IV(A)  (cytosol)

20. sedoheptulose 7-phosphate isomerase (reversible), EC 5.3.1.-
   Sedoheptulose 7-phosphate ⇌ D-Glycero-D-manno-heptose 7-phosphate  (cytosol)

21. D-glycero-D-manno-heptose 7-phosphate kinase, EC 2.7.1.167, 2.7.7.70
   ATP + D-Glycero-D-manno-heptose 7-phosphate → ADP + D-Glycero-D-manno-heptose 1,7-bisphosphate + proton  (cytosol)

22. D-glycero-D-manno-heptose 1,7-bisphosphate phosphatase, EC 3.1.3.82, 3.1.3.83
   D-Glycero-D-manno-heptose 1,7-bisphosphate + Water → D-Glycero-D-manno-heptose 1-phosphate + hydrogenphosphate  (cytosol)
   Genes: BLQ46_RS03110

23. D-glycero-D-manno-hepose 1-phosphate adenyltransferase, EC 2.7.1.167, 2.7.7.70
   ATP + D-Glycero-D-manno-heptose 1-phosphate + proton → ADP-D-glycero-D-manno-heptose + Diphosphate  (cytosol)

24. ADP-D-glycero-D-manno-heptose epimerase, EC 5.1.3.20
   ADP-D-glycero-D-manno-heptose → ADP-L-glycero-D-manno-heptose  (cytosol)
   Genes: BLQ46_RS03115

25. dTDP-4-dehydrorhamnose reductase, reversible, EC 1.1.1.133
   dTDP-4-dehydro-6-deoxy-L-mannose(2-) + proton + Nicotinamide adenine dinucleotide phosphate - reduced ⇌ dTDP-L-rhamnose + Nicotinamide adenine dinucleotide phosphate  (cytosol)
   Genes: BLQ46_RS00545 or BLQ46_RS01195

26. UDP-3-O-acetylglucosamine deacetylase, EC 3.5.1.108
   Water + UDP-3-O-(3-hydroxytetradecanoyl)-N-acetylglucosamine → Acetate + UDP-3-O-(3-hydroxytetradecanoyl)-D-glucosamine  (cytosol)
   Genes: BLQ46_RS01535

27. UDP-3-O-(3-hydroxymyristoyl)glucosamine acyltransferase, EC 2.3.1.191
   (R)-3-Hydroxytetradecanoyl-[acyl-carrier protein] + UDP-3-O-(3-hydroxytetradecanoyl)-D-glucosamine → acyl carrier protein + proton + UDP-2,3-bis(3-hydroxytetradecanoyl)glucosamine  (cytosol)
   Genes: BLQ46_RS01525

28. Lipid A disaccaride synthase, EC 2.4.1.182
   2,3-Bis(3-hydroxytetradecanoyl)-beta-D-glucosaminyl 1-phosphate + UDP-2,3-bis(3-hydroxytetradecanoyl)glucosamine → proton + Lipid A Disaccharide + UDP  (cytosol)
   Genes: BLQ46_RS01555

29. Tetraacyldisaccharide 4kinase, EC 2.7.1.130
   ATP + Lipid A Disaccharide → ADP + proton + 2,3,23-Tetrakis(beta-hydroxymyristoyl)-D-glucosaminyl-1,6-beta-D-glucosamine 1,4-bisphosphate  (cytosol)

30. UDP-sugar hydrolase, EC 3.6.1.45
   Water + UDP-2,3-bis(3-hydroxytetradecanoyl)glucosamine → 2 proton + 2,3-Bis(3-hydroxytetradecanoyl)-beta-D-glucosaminyl 1-phosphate + UMP  (cytosol)

Subsystem: Lipopolysaccharide biosynthesis